# Glycosaminoglycan degradation - Pogonomyrmex barbatus (red harvester ant)
KEGG pathway pbar00531
Organism: Pogonomyrmex barbatus (red harvester ant) (Eukaryotes > Animals > Insects > Hymenoptera)
Projected from a reference pathway through KEGG orthologs, so not all of it need apply to this organism.
Class: Metabolism > Glycan biosynthesis and metabolism

Heparan sulfate degradation (module M00078, partly present)
1. Heparan sulfate <=> (GlcA)2 (GlcN)1 (GlcNAc)1 (LIdoA)1 (S)4. Heparan sulfate + H2O <=> Heparan sulfate + G13034 (R07811, EC 3.2.1.166). Catalysed by heparanase: 105430094.
2. (GlcA)2 (GlcN)1 (GlcNAc)1 (LIdoA)1 (S)4 => (GlcA)2 (GlcN)1 (GlcNAc)1 (LIdoA)1 (S)3. G13034 + H2O <=> G13035 + Sulfate (R07812, EC 3.1.6.13). Catalysed by iduronate 2-sulfatase: Ids (105426620).
3. (GlcA)2 (GlcN)1 (GlcNAc)1 (LIdoA)1 (S)3 => (GlcA)2 (GlcN)1 (GlcNAc)1 (S)3. Reaction R07813. No gene is listed for this step.
4. (GlcA)2 (GlcN)1 (GlcNAc)1 (S)3 => (GlcA)2 (GlcN)1 (GlcNAc)1 (S)2. G13036 + H2O <=> G13037 + Sulfate (R07814, EC 3.10.1.1). Catalysed by N-sulfoglucosamine sulfohydrolase: Sgsh (105426128).
5. (GlcA)2 (GlcN)1 (GlcNAc)1 (S)2 => (GlcA)2 (GlcNAc)2 (S)2. Acetyl-CoA + G13037 <=> CoA + G13038 (R07815, EC 2.3.1.78). Catalysed by heparan-alpha-glucosaminide N-acetyltransferase: 105425954, 105433786.
6. (GlcA)2 (GlcNAc)2 (S)2 => (GlcA)2 (GlcNAc)1 (S)2. G13038 + H2O <=> G13039 + N-Acetyl-D-glucosamine (R07816, EC 3.2.1.50). Catalysed by alpha-N-acetylglucosaminidase: Naglu (105431467).
7. (GlcA)2 (GlcNAc)1 (S)2 => (GlcA)2 (GlcNAc)1 (S)1. Reaction R07817. No gene is listed for this step.
8. (GlcA)2 (GlcNAc)1 (S)1 => (GlcA)1 (GlcNAc)1 (S)1. G13040 + H2O <=> G09660 + D-Glucuronate (R07818, EC 3.2.1.31). Catalysed by beta-glucuronidase: 105434151.
9. (GlcA)1 (GlcNAc)1 (S)1 => (GlcA)1 (GlcNAc)1. G09660 + H2O <=> G02632 + Sulfate (R07819, EC 3.1.6.14). Catalysed by N-acetylglucosamine-6-sulfatase: 105426645.

Keratan sulfate degradation (module M00079, partly present)
1. Keratan sulfate => (Gal)2 (GlcNAc)2 (S)3. Reaction R07805. No gene is listed for this step.
2. (Gal)2 (GlcNAc)2 (S)3 => (Gal)2 (GlcNAc)2 (S)2. Reaction R07806. No gene is listed for this step.
3. (Gal)2 (GlcNAc)2 (S)2 => (Gal)1 (GlcNAc)2 (S)2. G01977 + H2O <=> G13073 + D-Galactose (R07807, EC 3.2.1.23). Catalysed by beta-galactosidase: 105424837.
4. (Gal)1 (GlcNAc)2 (S)2 => (Gal)1 (GlcNAc)2 (S)1. G13073 + H2O <=> G13074 + Sulfate (R07808, EC 3.1.6.14). Catalysed by N-acetylglucosamine-6-sulfatase: 105426645.
5. (Gal)1 (GlcNAc)2 (S)1 => (Gal)1 (GlcNAc)1 (S)1. G13074 + H2O <=> G01391 + N-Acetyl-D-glucosamine (R07809, EC 3.2.1.52). Catalysed by hexosaminidase: Hexo1 (105425938), 105429791.
  Alternative to steps 4-5: (Gal)1 (GlcNAc)2 (S)2 => (Gal)1 (GlcNAc)1 (S)1. G13073 + H2O <=> G01391 + N-Acetyl-D-glucosamine 6-sulfate (R07810, EC 3.2.1.52). Catalysed by hexosaminidase: Hexo1, 105429791.

Dermatan sulfate degradation (module M00076, partly present)
1. Dermatan sulfate => (GalNAc)2 (GlcA)1 (LIdoA)1 (S)3. Reaction R07820. No gene is listed for this step.
2. (GalNAc)2 (GlcA)1 (LIdoA)1 (S)3 => (GalNAc)2 (GlcA)1 (LIdoA)1 (S)2. G13041 + H2O <=> G13042 + Sulfate (R07821, EC 3.1.6.13). Catalysed by iduronate 2-sulfatase: Ids.
3. (GalNAc)2 (GlcA)1 (LIdoA)1 (S)2 => (GalNAc)2 (GlcA)1 (S)2. Reaction R07822. No gene is listed for this step.
4. (GalNAc)2 (GlcA)1 (S)2 => (GalNAc)2 (GlcA)1 (S)1. G12336 + H2O <=> G13043 + Sulfate (R07823, EC 3.1.6.12). Catalysed by arylsulfatase B: 105422468, 105432242, 105433969, 105434003.
5. (GalNAc)2 (GlcA)1 (S)1 => DWA-2. G13043 + H2O <=> DWA-2 + N-Acetylgalactosamine (R07824, EC 3.2.1.35). Catalysed by hyaluronoglucosaminidase: 105426307.

Further reactions
  (GalNAc)2 (GlcA)1 (S)2 => DWA-2. G12336 + H2O <=> DWA-2 + N-Acetylgalactosamine 4-sulfate (R07825, EC 3.2.1.35). Catalysed by hyaluronoglucosaminidase: 105426307.
  Hyaluronic acid => (GlcA)2 (GlcNAc)2. Hyaluronic acid + H2O <=> Hyaluronic acid + G00526 (R10905, EC 3.2.1.35). Catalysed by hyaluronoglucosaminidase: 105426307.
  (GlcA)2 (GlcNAc)2 => (GlcA)1 (GlcNAc)2. G00526 + H2O <=> G00711 + D-Glucuronate (R10830, EC 3.2.1.31). Catalysed by beta-glucuronidase: 105434151.
